Carbohydrate-active enzymes of one genome, by CAZy family (locus or protein name [GenBank protein]).
Glycoside Hydrolases (GH) in 95 proteins; GlycosylTransferases (GT) in 28 proteins; Polysaccharide Lyases (PL) in 1 proteins; Carbohydrate Esterases (CE) in 6 proteins; Carbohydrate-Binding Modules (CBM) in 15 proteins

GH1
  EGM181_05500 [QOG26747.1]
  EGM181_03685 (LacG) [QOG26421.1]
  EGM181_02245 [QOG26165.1]
  EGM181_00850 [QOG25938.1]
  EGM181_00405 [QOG25856.1]
  EGM181_02655 [QOG26245.1]
  EGM181_00875 [QOG25943.1]
  EGM181_03655 (LacG) [QOG26416.1]
  EGM181_02270 [QOG26170.1]
  EGM181_13955 [QOG28280.1]
  EGM181_11195 (AscB) [QOG27781.1]
  EGM181_13150 [QOG28134.1]
  EGM181_14070 [QOG28302.1]
  EGM181_11190 [QOG27780.1]
  EGM181_17105 [QOG28866.1]
  EGM181_11880 [QOG27910.1]
  EGM181_16805 [QOG28810.1]
  EGM181_07665 [QOG27132.1]
GH2
  EGM181_02600 [QOG26234.1]
  EGM181_13925 [QOG28275.1]
  EGM181_14300 [QOG28343.1]
GH3
  EGM181_02240 [QOG26164.1]
  EGM181_12345 [QOG27993.1]
  EGM181_16050 [QOG28671.1]
  EGM181_14080 [QOG28304.1]
  EGM181_11895 [QOG29172.1]
GH4
  EGM181_11200 [QOG27782.1]
  EGM181_08340 [QOG29133.1]
  EGM181_17335 [QOG28908.1]
GH13
  EGM181_14640 [QOG28407.1]
  EGM181_10465 [QOG27649.1]
  EGM181_15805 [QOG28623.1]
GH18
  EGM181_14455 [QOG28373.1]
  EGM181_14450 [QOG28372.1]
GH20
  EGM181_02205 [QOG26157.1]
  EGM181_02190 [QOG29071.1]
GH23
  EGM181_03225 [QOG26341.1]
  EGM181_03600 [QOG26406.1]
  EGM181_00080 [QOG25790.1]
  EGM181_06625 [QOG26939.1]
GH25
  EGM181_04875 [QOG26641.1]
GH28
  EGM181_08410 [QOG27266.1]
GH29
  EGM181_02215 [QOG26159.1]
  EGM181_02195 [QOG26155.1]
  EGM181_15670 [QOG28597.1]
GH31
  EGM181_05270 [QOG26709.1]
GH32
  EGM181_13015 [QOG29189.1]
GH33
  EGM181_17185 [QOG29234.1]
GH35
  EGM181_05425 [QOG26734.1]
  EGM181_10695 [QOG27692.1]
  EGM181_11085 [QOG27760.1]
  EGM181_16645 [QOG28783.1]
GH36
  EGM181_12855 [QOG28081.1]
  EGM181_12300 [QOG27984.1]
GH38
  EGM181_02235 [QOG26163.1]
  EGM181_03055 [QOG26311.1]
  EGM181_12515 [QOG28025.1]
GH42
  EGM181_11090 [QOG27761.1]
GH43
  EGM181_02605 [QOG26235.1]
  EGM181_15395 [QOG28544.1]
  EGM181_15380 [QOG28541.1]
  EGM181_15400 [QOG28545.1]
GH43+CBM91
  EGM181_15630 [QOG28589.1]
GH51
  EGM181_14295 [QOG28342.1]
  EGM181_15390 [QOG28543.1]
GH53+CBM61
  EGM181_03700 [QOG26424.1]
GH65
  EGM181_00365 [QOG25848.1]
  EGM181_01545 [QOG26039.1]
  EGM181_13965 [QOG28282.1]
GH73
  EGM181_08515 [QOG27285.1]
  EGM181_09035 [QOG27380.1]
GH73+CBM50
  EGM181_00445 [QOG25863.1]
  EGM181_09480 [QOG27463.1]
  EGM181_12195 [QOG27965.1]
GH73+CBM50+CBM50+CBM50+CBM50+CBM50
  EGM181_01160 [QOG25970.1]
GH76
  EGM181_13990 [QOG28286.1]
GH78
  EGM181_02535 [QOG29072.1]
GH88
  EGM181_16650 [QOG28784.1]
GH92
  EGM181_12530 [QOG28028.1]
GH94
  EGM181_16045 [QOG28670.1]
GH95
  EGM181_14290 [QOG28341.1]
GH105
  EGM181_00475 [QOG25867.1]
  EGM181_14330 [QOG28348.1]
GH123
  EGM181_11870 [QOG27908.1]
GH125
  EGM181_12520 [QOG28026.1]
  EGM181_13985 [QOG28285.1]
GH130
  EGM181_14630 [QOG28405.1]
GH154
  EGM181_16660 [QOG28786.1]
GH170
  EGM181_15915 [QOG28645.1]
  EGM181_09405 [QOG27448.1]
  EGM181_11760 [QOG27889.1]
GHnc
  EGM181_01865 [QOG26098.1]
GT2
  EGM181_12110 [QOG27951.1]
  EGM181_14690 [QOG28416.1]
  EGM181_13795 [QOG28251.1]
  EGM181_12120 [QOG27953.1]
  EGM181_07525 [QOG27105.1]
GT4
  EGM181_04380 [QOG26551.1]
  EGM181_10940 [QOG27735.1]
  EGM181_10945 [QOG27736.1]
  EGM181_12125 [QOG27954.1]
  EGM181_07465 [QOG27093.1]
  EGM181_07475 [QOG27095.1]
GT5
  EGM181_07790 (GlgA) [QOG27152.1]
GT8
  EGM181_00890 [QOG25946.1]
  EGM181_17330 [QOG28907.1]
GT26
  EGM181_07455 [QOG29122.1]
GT28
  EGM181_04715 (MurG) [QOG26614.1]
GT32
  EGM181_04100 [QOG26496.1]
GT35
  EGM181_07795 [QOG27153.1]
GT51
  EGM181_01200 [QOG25978.1]
  EGM181_11305 [QOG27803.1]
  EGM181_09510 [QOG27469.1]
GT108
  EGM181_14635 [QOG28406.1]
GT113
  EGM181_04405 [QOG26555.1]
GT119
  EGM181_10415 [QOG27639.1]
  EGM181_09140 [QOG27397.1]
  EGM181_01635 [QOG29065.1]
  EGM181_09145 [QOG27398.1]
GT125
  EGM181_12115 [QOG27952.1]
PL8
  EGM181_16620 [QOG28779.1]
CE4
  EGM181_05365 [QOG26723.1]
  EGM181_18105 [QOG29032.1]
  EGM181_17620 [QOG28957.1]
  EGM181_15340 (fragment) [QOG28534.1]
CE7
  EGM181_16060 [QOG28673.1]
CE9
  EGM181_08485 (NagA) [QOG27280.1]
CBM34+GH13
  EGM181_02670 [QOG26248.1]
CBM48+GH13
  EGM181_00400 (PulA) [QOG25855.1]
  EGM181_07775 (GlgB) [QOG29128.1]
CBM50
  EGM181_03355 [QOG26362.1]
  EGM181_01805 [QOG26088.1]
  EGM181_08845 [QOG27346.1]
  EGM181_06705 [QOG26954.1]
  EGM181_13870 [QOG28265.1]
CBM50+CBM50+CBM50+CBM50+CBM50
  EGM181_05065 [QOG26677.1]

Name of this entry: Enterococcus gallinarum EGM181.